Organism: Oryza meyeriana var. granulata. Proteins placed by automatic annotation (unreviewed entries).

Other members. Genes: E2562_002708 (A0A6G1BR38)

Pathway: abscisate biosynthesis (plant hormone biosynthesis) in Oryza meyeriana var. granulata.
